Malonyl-CoA biosynthesis in Marinospirillum alkaliphilum DSM 21637

Class: Lipid metabolism. Proteins placed by automatic annotation (unreviewed entries).

Sub-pathway: malonyl-CoA from acetyl-CoA
Step 1 of 1: biotin carboxylase (EC 6.3.4.14). Genes: SAMN02745752_02465 (A0A1K1YZB6)
  N(6)-biotinyl-L-lysyl-[protein] + hydrogencarbonate + ATP = N(6)-carboxybiotinyl-L-lysyl-[protein] + ADP + phosphate + H(+) [RHEA:13501]
Step 1 of 1: acetyl-CoA carboxytransferase (EC 2.1.3.15). Genes: accA (SAMN02745752_00861, A0A1K1VA77), accD (SAMN02745752_01697, A0A1K1X3N6)
  N(6)-carboxybiotinyl-L-lysyl-[protein] + acetyl-CoA = N(6)-biotinyl-L-lysyl-[protein] + malonyl-CoA [RHEA:54728]
